A KEGG organism pathway
Organism: Bacteroides mucinivorans CG01
Genes are placed on KEGG's reference pathway by orthology. The organism may not use every step.
Only part of this genome's gene assignments is listed here.

Reactions
* Starch => D-Glucose 1-phosphate. Starch + Orthophosphate <=> Amylose + D-Glucose 1-phosphate (R02111, EC 2.4.1.1). Catalysed by pullulanase: pulA (VCM39_06135).

This pathway is Starch and sucrose metabolism - Bacteroides mucinivorans CG01.
KEGG pathway bmuc00500
Class: Metabolism > Carbohydrate metabolism
